Target: Camk2n1
Organism: Mus musculus (translated from human by orthology)
Evidence: text mining, prediction, high-throughput screens or automatic expansion of pathway diagrams; not curated as such by hand
Identifier: Q6QWF9
Protein name: Calcium/calmodulin-dependent protein kinase II inhibitor 1

Text-mined or predicted regulation:
- Ets1 (Protein C-ets-1) regulates transcription of Camk2n1 [PAZAR, DoRothEA confidence D; PMID 20019798]
- Gata2 (Endothelial transcription factor GATA-2) regulates transcription of Camk2n1 [PAZAR, DoRothEA confidence D; PMID 21808000]
- Transcription factors without a cited paper, each regulates transcription of Camk2n1: Cebpa, Ctcf, Egr1, Esr1, Fos, Gata3, Prdm14, Sox2, Tfap2c, Znf263 [PAZAR, DoRothEA confidence D]; Cebpd, Etv4, Hnf4g, Kdm5b, Prox1, Snai2 [ReMap, DoRothEA confidence D]; Hnf4a [PAZAR, ReMap, DoRothEA confidence B]; Rad21 [ENCODE-proximal]